partial TCA cycle (obligate autotrophs) in Halopteris paniculata
Subsystem of phaeogem Halopteris paniculata, a genome-scale metabolic model of Halopteris paniculata. It holds 5 reactions and 15 genes.

1. (S)-Malate hydro-lyase
   (S)-malate ⇌ fumarate + H2O  (cytosol)
   Genes: (H_paniculata_contig20015_5139_1) or (H_paniculata_contig14227_2567_1) or (H_paniculata_contig6815_14732_1) or (H_paniculata_contig841_16420_1) or (H_paniculata_contig8738_16663_1) or (H_paniculata_contig841_16420_1 and H_paniculata_contig6815_14732_1) or (H_paniculata_contig20015_5139_1 and H_paniculata_contig14227_2567_1)

2. RXN-14971
   an electron-transfer quinone + succinate ⇌ an electron-transfer quinol + fumarate  (cytosol)
   Genes: (H_paniculata_contig41762_10725_1) or (H_paniculata_contig30097_8166_1) or (H_paniculata_contig2794_7633_1) or (H_paniculata_contig30097_8166_1 and H_paniculata_contig82585_16278_1) or (H_paniculata_contig41762_10725_1 and H_paniculata_contig18286_4471_1) or (H_paniculata_contig18286_4471_1) or (H_paniculata_contig82585_16278_1)

3. IDH (ambiguous)
   D-threo-isocitrate + NADP+ ⇌ 2-oxoglutarate + CO2 + NADPH  (cytosol)
   Genes: H_paniculata_contig9554_17273_1

4. PEP carboxylase
   hydrogencarbonate + phosphoenolpyruvate → phosphate + oxaloacetate  (cytosol)
   Genes: (H_paniculata_contig8784_16698_1) or (H_paniculata_contig34740_9264_1) or (H_paniculata_contig23082_6204_1)

5. Citrate oxaloacetate-lyase ((pro-3S)-CH2COO- -> acetyl-CoA)
   acetyl-CoA + H2O + oxaloacetate → citrate + CoA + H+  (cytosol)
   Genes: H_paniculata_contig2329_6272_1

Genes: H_paniculata_contig2329_6272_1, H_paniculata_contig20015_5139_1, H_paniculata_contig14227_2567_1, H_paniculata_contig6815_14732_1, H_paniculata_contig841_16420_1, H_paniculata_contig8738_16663_1, H_paniculata_contig9554_17273_1, H_paniculata_contig8784_16698_1, H_paniculata_contig34740_9264_1, H_paniculata_contig23082_6204_1, H_paniculata_contig41762_10725_1, H_paniculata_contig30097_8166_1, H_paniculata_contig2794_7633_1, H_paniculata_contig82585_16278_1, H_paniculata_contig18286_4471_1